Organism: Sus scrofa

Ligands in cell-cell communication lists:
1. CXADR: listed by ConnectomeDB2025; inferred from the human pair; PMID 15800062

Receptor: JAML